L-tryptophan biosynthesis in Cytobacillus kochii

Class: Amino-acid biosynthesis. Proteins placed by automatic annotation (unreviewed entries).

Sub-pathway: L-tryptophan from chorismate
Step 1 of 5: anthranilate synthase (EC 4.1.3.27). Genes: trpE (CKF48_20145, A0A286R7T7)
  chorismate + L-glutamine = anthranilate + pyruvate + L-glutamate + H(+) [RHEA:21732]
Step 2 of 5: anthranilate phosphoribosyltransferase (EC 2.4.2.18). Genes: trpD (CKF48_20155, A0A248TMI1)
  N-(5-phospho-beta-D-ribosyl)anthranilate + diphosphate = 5-phospho-alpha-D-ribose 1-diphosphate + anthranilate [RHEA:11768]
Step 3 of 5: phosphoribosylanthranilate isomerase (EC 5.3.1.24). Genes: trpF (CKF48_20165, A0A248TMQ8)
  N-(5-phospho-beta-D-ribosyl)anthranilate = 1-(2-carboxyphenylamino)-1-deoxy-D-ribulose 5-phosphate [RHEA:21540]
Step 4 of 5: indole-3-glycerol-phosphate synthase (EC 4.1.1.48). Genes: trpC (CKF48_20160, A0A248TMH6)
  1-(2-carboxyphenylamino)-1-deoxy-D-ribulose 5-phosphate + H(+) = (1S,2R)-1-C-(indol-3-yl)glycerol 3-phosphate + CO2 + H2O [RHEA:23476]
Step 5 of 5: tryptophan synthase (EC 4.2.1.20). Genes: trpA (CKF48_20175, A0A248TMI8), trpB (CKF48_20170, A0A248TMJ2)
  (1S,2R)-1-C-(indol-3-yl)glycerol 3-phosphate + L-serine = D-glyceraldehyde 3-phosphate + L-tryptophan + H2O [RHEA:10532]
